Organism: Oryza brachyantha

Inferred computationally, by protein orthology, from the curated rice pathway; names of forms and residue numbers follow that pathway's proteins.

Steps:

Step 1: Glutathione-disulfide reductase
Equation: GSSG + NADPH + H+ -> 2 GSH + NADP+
Takes place in: cytosol
Enzyme or catalyst: Glutathione-disulfide reductase., glutathione-disulfide reductase (NADPH) activity (EC 1.8.1.7)
Where:
  GSSG = glutathione disulfide(2-)
  GSH = glutathionate(1-)
  Glutathione-disulfide reductase. = any of OB02G43610, LOC102717324
Follows, from another pathway: glutathione peroxidase
Leads on, in another pathway, to: glutathione peroxidase

Genes (2): LOC102717324, OB02G43610

Name of the pathway: Glutathione redox reactions II
Plant Reactome R-OBR-1119298

Parent pathway: Cofactor biosyntheses